Flagellar assembly - Sphingomonas koreensis
KEGG pathway skr02040
Organism: Sphingomonas koreensis (Prokaryotes > Bacteria > Alphaproteobacteria > Sphingomonas)
The steps and any description are KEGG's general ones. This genome's genes are matched to them by orthology.
Class: Cellular Processes > Cell motility

Genes:
BRX40_03140: flagellar hook-basal body complex protein FliE [K02408]
BRX40_09280: flagellar hook-basal body protein FliE [K02408]
BRX40_23205: hypothetical protein [K02408]
BRX40_03135: flagellar M-ring protein FliF [K02409]
BRX40_09345: flagellar M-ring protein FliF [K02409]
BRX40_03130: flagellar motor switch protein FliG [K02410]
BRX40_09335: flagellar motor switch protein FliG [K02410]
BRX40_03125: flagellar biosynthesis protein FliH [K02411]
BRX40_09340: flagellar assembly protein H [K02411]
fliI (BRX40_03120): flagellum-specific ATP synthase FliI [K02412; EC 7.4.2.8]
BRX40_09155: flagellum-specific ATP synthase FliI [K02412; EC 7.4.2.8]
BRX40_03115: hypothetical protein [K02413]
BRX40_09365: hypothetical protein [K02414]
BRX40_03105: flagellar basal body protein FliL [K02415]
BRX40_09100: flagellar basal body protein FliL [K02415]
BRX40_03100: flagellar motor switch protein FliM [K02416]
BRX40_09105: flagellar motor switch protein FliM [K02416]
BRX40_03095: flagellar motor switch protein FliN [K02417]
BRX40_09270: flagellar motor switch protein FliN [K02417]
BRX40_09350: flagellar motor switch protein FliN [K02417]
BRX40_03090: flagellar biogenesis protein [K02418]
BRX40_09265: hypothetical protein [K02418]
BRX40_03085: flagellar biosynthetic protein FliP [K02419]
BRX40_09260: flagellar biosynthetic protein FliP [K02419]
BRX40_03080: flagellar biosynthetic protein FliQ [K02420]
BRX40_09285: flagellar biosynthetic protein FliQ [K02420]
BRX40_03075: flagellar biosynthetic protein FliR [K02421]
BRX40_09290: flagellar biosynthetic protein FliR [K02421]
BRX40_03180: flagellar biosynthesis protein FlhA [K02400]
BRX40_09360: flagellar biosynthesis protein FlhA [K02400]
BRX40_03070: flagellar biosynthesis protein FlhB [K02401]
BRX40_09295: flagellar biosynthesis protein FlhB [K02401]
BRX40_03200: hypothetical protein [K02386]
BRX40_09085: flagella basal body P-ring formation protein FlgA [K02386]
BRX40_03215: flagellar basal-body rod protein FlgB [K02387]
BRX40_09325: flagellar biosynthesis protein FlgB [K02387]
BRX40_03220: flagellar basal body rod protein FlgC [K02388]
BRX40_09275: flagellar basal body rod protein FlgC [K02388]
BRX40_03225: flagellar hook capping protein [K02389]
BRX40_09370: flagellar hook capping protein [K02389]
BRX40_03230: hypothetical protein [K02390]
BRX40_09145: flagellar biosynthesis protein FlgE [K02390]
BRX40_03235: flagellar basal-body rod protein FlgF [K02391]
BRX40_09095: flagellar biosynthesis protein FlgF [K02391]
BRX40_03240: flagellar basal-body rod protein FlgG [K02392]
BRX40_09090: flagellar basal-body rod protein FlgG [K02392]
BRX40_03245: flagellar biosynthesis protein FlgH [K02393]
BRX40_09080: flagellar basal body L-ring protein [K02393]
BRX40_03250: flagellar biosynthesis protein FlgI [K02394]
flgI (BRX40_09300): flagellar biosynthesis protein FlgA [K02394]
BRX40_03255: rod-binding protein [K02395]
BRX40_09305: flagellar biosynthesis protein FlgJ [K02395]
BRX40_03260: flagellar hook-associated protein FlgK [K02396]
BRX40_09140: flagellar biosynthesis protein FlgK [K02396]
BRX40_03265: flagellar hook-associated protein 3 [K02397]
BRX40_09135: flagellin [K02397]
BRX40_03150: hypothetical protein [K02406]
BRX40_09075: flagellin [K02406]
BRX40_03065: hypothetical protein [K02407]
BRX40_03060: flagellar export chaperone FliS [K02422]
BRX40_03210: biopolymer transporter ExbB [K02556]
BRX40_03270: flagellar motor stator protein MotA [K02556]
BRX40_09195: flagellar motor stator protein MotA [K02556]
BRX40_03275: flagellar motor protein [K02557]
BRX40_09245: flagellar motor protein MotB [K02557]
BRX40_03195: flagellar biosynthesis anti-sigma factor FlgM [K02398]
BRX40_13115: RNA polymerase sigma factor RpoD [K03086]
BRX40_05175: RNA polymerase sigma-54 factor [K03092]
BRX40_03145: sigma-54-dependent Fis family transcriptional regulator [K10943]
BRX40_03175: RNA polymerase subunit sigma-70 [K02405]
